Protein lipoylation via exogenous pathway in Staphylococcus carnosus subsp. carnosus TM300

Class: Protein modification. Proteins placed by automatic annotation (unreviewed entries).

Sub-pathway: protein N(6)-(lipoyl)lysine from lipoate
Step 1 of 2: lipoate--protein ligase (EC 6.3.1.20). Genes: Sca_0644 (B9DQ85)
  L-lysyl-[lipoyl-carrier protein] + (R)-lipoate + ATP = N(6)-[(R)-lipoyl]-L-lysyl-[lipoyl-carrier protein] + AMP + diphosphate + H(+) [RHEA:49288]
